L-isoleucine biosynthesis in Pseudoalteromonas denitrificans DSM 6059

Class: Amino-acid biosynthesis. Proteins placed by automatic annotation (unreviewed entries).

Sub-pathway: 2-oxobutanoate from L-threonine
Step 1 of 1: threonine ammonia-lyase (EC 4.3.1.19). Genes: ilvA (SAMN02745724_03914, A0A1I1QKP1)
  L-threonine = 2-oxobutanoate + NH4(+) [RHEA:22108]

Sub-pathway: L-isoleucine from 2-oxobutanoate
Step 1 of 4: acetolactate synthase (EC 2.2.1.6). Genes: SAMN02745724_01035 (A0A1I1GUK5), SAMN02745724_01034 (A0A1I1GUN1), SAMN02745724_04203 (A0A1I1RNY8)
  2 pyruvate + H(+) = (2S)-2-acetolactate + CO2 [RHEA:25249]
Step 2 of 4: ketol-acid reductoisomerase (NADP(+)) (EC 1.1.1.86); ketol-acid reductoisomerase [NAD(P)(+)] (EC 1.1.1.383). Genes: ilvC (SAMN02745724_00461, A0A1I1EWN5)
  (2R)-2,3-dihydroxy-3-methylbutanoate + NADP(+) = (2S)-2-acetolactate + NADPH + H(+) [RHEA:22068]
  (2R,3R)-2,3-dihydroxy-3-methylpentanoate + NADP(+) = (S)-2-ethyl-2-hydroxy-3-oxobutanoate + NADPH + H(+) [RHEA:13493]
Step 3 of 4: dihydroxy-acid dehydratase (EC 4.2.1.9). Genes: ilvD (SAMN02745724_03913, A0A1I1QKL7)
  (2R)-2,3-dihydroxy-3-methylbutanoate = 3-methyl-2-oxobutanoate + H2O [RHEA:24809]
  (2R,3R)-2,3-dihydroxy-3-methylpentanoate = (S)-3-methyl-2-oxopentanoate + H2O [RHEA:27694]
Step 4 of 4: branched-chain-amino-acid transaminase (EC 2.6.1.42). Genes: SAMN02745724_00786 (A0A1I1G993)
  L-isoleucine + 2-oxoglutarate = (S)-3-methyl-2-oxopentanoate + L-glutamate [RHEA:24801]
  L-valine + 2-oxoglutarate = 3-methyl-2-oxobutanoate + L-glutamate [RHEA:24813]
  L-leucine + 2-oxoglutarate = 4-methyl-2-oxopentanoate + L-glutamate [RHEA:18321]
Step 4 of 4: branched-chain-amino-acid transaminase (EC 2.6.1.42). Genes: ilvE (SAMN02745724_03912, A0A1I1QKF6)
  L-valine + 2-oxoglutarate = 3-methyl-2-oxobutanoate + L-glutamate [RHEA:24813]
  L-leucine + 2-oxoglutarate = 4-methyl-2-oxopentanoate + L-glutamate [RHEA:18321]
  L-isoleucine + 2-oxoglutarate = (S)-3-methyl-2-oxopentanoate + L-glutamate [RHEA:24801]
